# GPC6
Organism: Pan troglodytes

Ligands in cell-cell communication lists:
LRRTM4: listed by ConnectomeDB2025; inferred from the human pair; PMID 23911103
SHH: listed by ConnectomeDB2025; inferred from the human pair; PMID 28696225